Organism: Rhodoblastus sphagnicola. Proteins placed by automatic annotation (unreviewed entries).

Sub-pathway: L-tryptophan from chorismate
Step 1 of 5: anthranilate synthase (EC 4.1.3.27). Genes: trpE (CCR94_19945, A0A2S6MYS1)
  chorismate + L-glutamine = anthranilate + pyruvate + L-glutamate + H(+) [RHEA:21732]
Step 2 of 5: anthranilate phosphoribosyltransferase (EC 2.4.2.18). Genes: trpD (CCR94_05565, A0A2S6NCS6)
  N-(5-phospho-beta-D-ribosyl)anthranilate + diphosphate = 5-phospho-alpha-D-ribose 1-diphosphate + anthranilate [RHEA:11768]
Step 3 of 5: phosphoribosylanthranilate isomerase (EC 5.3.1.24). Genes: trpF (CCR94_06650, A0A2S6NBY8)
  N-(5-phospho-beta-D-ribosyl)anthranilate = 1-(2-carboxyphenylamino)-1-deoxy-D-ribulose 5-phosphate [RHEA:21540]
Step 4 of 5: indole-3-glycerol-phosphate synthase (EC 4.1.1.48). Genes: trpC (CCR94_05560, A0A2S6NCW2)
  1-(2-carboxyphenylamino)-1-deoxy-D-ribulose 5-phosphate + H(+) = (1S,2R)-1-C-(indol-3-yl)glycerol 3-phosphate + CO2 + H2O [RHEA:23476]
Step 5 of 5: tryptophan synthase (EC 4.2.1.20). Genes: trpB (CCR94_09355, A0A2S6NA74), trpA (CCR94_08635, A0A2S6NAG7), trpB (CCR94_08640, A0A2S6NAH0), trpB (CCR94_06645, A0A2S6NBV2), trpA (CCR94_06640, A0A2S6NC49)
  (1S,2R)-1-C-(indol-3-yl)glycerol 3-phosphate + L-serine = D-glyceraldehyde 3-phosphate + L-tryptophan + H2O [RHEA:10532]

Pathway: L-tryptophan biosynthesis (amino-acid biosynthesis) in Rhodoblastus sphagnicola.
